Pathway: Propanoate metabolism - Sphingomonas sanxanigenens
KEGG pathway ssan00640
Organism: Sphingomonas sanxanigenens (Prokaryotes > Bacteria > Alphaproteobacteria > Sphingomonas)
Projected from a reference pathway through KEGG orthologs, so not all of it need apply to this organism.
Class: Metabolism > Carbohydrate metabolism

[Propanoyl-CoA metabolism, propanoyl-CoA => succinyl-CoA (module M00741, complete in this genome)]
Step 1: Propanoyl-CoA => (S)-Methylmalonyl-CoA. ATP + Propanoyl-CoA + HCO3- <=> ADP + Orthophosphate + (S)-Methylmalonyl-CoA (R01859, EC 6.4.1.3). Catalysed by propionyl-CoA carboxylase alpha subunit: NX02_10720; propionyl-CoA carboxylase beta subunit: NX02_10690.
Step 2: (S)-Methylmalonyl-CoA <=> (R)-Methylmalonyl-CoA. (R)-Methylmalonyl-CoA <=> (S)-Methylmalonyl-CoA (R02765, EC 5.1.99.1). Catalysed by methylmalonyl-CoA/ethylmalonyl-CoA epimerase: NX02_10695, NX02_28100.
Step 3: (R)-Methylmalonyl-CoA <=> Succinyl-CoA (R00833, EC 5.4.99.2). Catalysed by methylmalonyl-CoA mutase: NX02_10710.

[Further reactions]
* Propenoyl-CoA <=> 3-Hydroxypropionyl-CoA. 3-Hydroxypropionyl-CoA <=> Propenoyl-CoA + H2O (R03045, EC 4.2.1.17). Catalysed by enoyl-CoA hydratase: NX02_06410, NX02_08160.
* 3-Oxopropanoate => Acetyl-CoA. 3-Oxopropanoate + CoA + NAD+ <=> Acetyl-CoA + CO2 + NADH + H+ (R00705, EC 1.2.1.18, 1.2.1.27). Catalysed by malonate-semialdehyde dehydrogenase (acetylating) / methylmalonate-semialdehyde dehydrogenase: NX02_06260.
* 3-Oxopropanoate => Acetyl-CoA. 3-Oxopropanoate + CoA + NADP+ <=> Acetyl-CoA + CO2 + NADPH + H+ (R00706, EC 1.2.1.18). Catalysed by malonate-semialdehyde dehydrogenase (acetylating) / methylmalonate-semialdehyde dehydrogenase: NX02_06260.
* (Z)-But-2-ene-1,2,3-tricarboxylate <=> (2S,3R)-3-Hydroxybutane-1,2,3-tricarboxylate. (2S,3R)-3-Hydroxybutane-1,2,3-tricarboxylate <=> (Z)-But-2-ene-1,2,3-tricarboxylate + H2O (R04425, EC 4.2.1.99). Catalysed by aconitate hydratase 2 / 2-methylisocitrate dehydratase: NX02_03470; aconitate hydratase A / 2-methylisocitrate dehydratase: NX02_20195.
* (2S,3R)-3-Hydroxybutane-1,2,3-tricarboxylate <=> Succinate. (2S,3R)-3-Hydroxybutane-1,2,3-tricarboxylate <=> Pyruvate + Succinate (R00409, EC 4.1.3.30). Catalysed by isocitrate/methylisocitrate lyase: NX02_24125.
* Propanoyl-CoA <=> Propionyladenylate. Propionyladenylate + CoA <=> AMP + Propanoyl-CoA (R00926, EC 6.2.1.1). Catalysed by acetyl-CoA synthetase: NX02_10680.
* Propionyladenylate <=> Propanoate. ATP + Propanoate <=> Diphosphate + Propionyladenylate (R01354, EC 6.2.1.1). Catalysed by acetyl-CoA synthetase: NX02_10680.
* Propanoate <=> Propanoyl-CoA. ATP + Propanoate + CoA <=> ADP + Orthophosphate + Propanoyl-CoA (R00920, EC 6.2.1.13). Catalysed by acetate---CoA ligase (ADP-forming): NX02_02985.
* Propanoyl phosphate <=> Propanoyl-CoA. Propanoyl-CoA + Orthophosphate <=> Propanoyl phosphate + CoA (R00921, EC 2.3.1.8). Catalysed by phosphate acetyltransferase: NX02_02295, NX02_02725, NX02_09260, NX02_09555, NX02_20855, NX02_p1075.
* Thiamin diphosphate + 2-Oxobutanoate => 2-(alpha-Hydroxypropyl)thiamine diphosphate. 2-Oxobutanoate + Thiamin diphosphate <=> 2-(alpha-Hydroxypropyl)thiamine diphosphate + CO2 (R10996, EC 1.2.4.4). Catalysed by 2-oxoisovalerate dehydrogenase E1 component subunit alpha: NX02_27220; 2-oxoisovalerate dehydrogenase E1 component subunit beta: NX02_27215.
* 2-(alpha-Hydroxypropyl)thiamine diphosphate + Enzyme N6-(lipoyl)lysine <=> Enzyme N6-(S-propyldihydrolipoyl)lysine + Thiamin diphosphate (R10997, EC 1.2.4.4). Catalysed by 2-oxoisovalerate dehydrogenase E1 component subunit alpha: NX02_27220; 2-oxoisovalerate dehydrogenase E1 component subunit beta: NX02_27215.
* Enzyme N6-(S-propyldihydrolipoyl)lysine => Enzyme N6-(dihydrolipoyl)lysine + Propanoyl-CoA. Propanoyl-CoA + Enzyme N6-(dihydrolipoyl)lysine <=> CoA + Enzyme N6-(S-propyldihydrolipoyl)lysine (R10998, EC 2.3.1.168). Catalysed by 2-oxoisovalerate dehydrogenase E2 component (dihydrolipoyl transacylase): NX02_27210.
* Enzyme N6-(dihydrolipoyl)lysine => Enzyme N6-(lipoyl)lysine. Enzyme N6-(dihydrolipoyl)lysine + NAD+ <=> Enzyme N6-(lipoyl)lysine + NADH + H+ (R07618, EC 1.8.1.4). Catalysed by dihydrolipoyl dehydrogenase: NX02_16520, NX02_20520.
* Propanoate <=> Propanoyl phosphate. ATP + Propanoate <=> ADP + Propanoyl phosphate (R01353, EC 2.7.2.1). Catalysed by acetate kinase: NX02_02290, NX02_02720, NX02_09255, NX02_09565, NX02_20860, NX02_p1070.
* Propenoyl-CoA => Propanoyl-CoA. Propanoyl-CoA + NADP+ <=> Propenoyl-CoA + NADPH + H+ (R00919, EC 1.3.1.-). Catalysed by acrylyl-CoA reductase (NADPH): NX02_11335.
* Acetyl-CoA => Malonyl-CoA. ATP + Acetyl-CoA + HCO3- <=> ADP + Orthophosphate + Malonyl-CoA (R00742, EC 6.4.1.2). Catalysed by acetyl-CoA carboxylase, biotin carboxylase subunit: NX02_06730; acetyl-CoA carboxylase carboxyl transferase subunit alpha: NX02_10825; acetyl-CoA carboxylase carboxyl transferase subunit beta: NX02_11670; acetyl-CoA carboxylase biotin carboxyl carrier protein: NX02_06735.
* (S)-Methylmalonate semialdehyde => Propanoyl-CoA. (S)-Methylmalonate semialdehyde + CoA + NAD+ <=> Propanoyl-CoA + CO2 + NADH + H+ (R00935, EC 1.2.1.27). Catalysed by malonate-semialdehyde dehydrogenase (acetylating) / methylmalonate-semialdehyde dehydrogenase: NX02_06260.
* Succinate <=> Succinyl-CoA. ATP + Succinate + CoA <=> ADP + Orthophosphate + Succinyl-CoA (R00405, EC 6.2.1.5). Catalysed by succinyl-CoA synthetase alpha subunit: NX02_16535; succinyl-CoA synthetase beta subunit: sucC (NX02_21740).

[Modules complete in this genome]
* Propanoyl-CoA metabolism, propanoyl-CoA => succinyl-CoA (M00741)
